L-fucose metabolism in Citrobacter arsenatis

Class: Carbohydrate metabolism. Proteins placed by automatic annotation (unreviewed entries).

Member: L-fucose mutarotase (EC 5.1.3.29); D-ribose pyranase (EC 5.4.99.62). Genes: fucU (E1B03_21340, A0A4P6WUL3)
  alpha-L-fucose = beta-L-fucose [RHEA:25580]
  beta-D-ribopyranose = beta-D-ribofuranose [RHEA:25432]
